Path2Models BMID000000142187: Pyruvate metabolism
Organism: Clavibacter michiganensis subsp. nebraskensis NCPPB 2581
30 reactions and 31 genes.
The model assigns no subsystems; reactions are grouped by the KEGG pathway of their KEGG reaction, so a group may be only a fragment of its pathway. Arrows are two-way because the pipeline did not curate directions.

- CoA + acetyl phosphate(2-) <-> acetyl-CoA(4-) + phosphate in the intracellular. acetyl-CoA:phosphate acetyltransferase (EC 2.3.1.8), encoded by pta.
- dihydrolipoylprotein + acetyl-CoA(4-) <-> CoA + [Dihydrolipoyllysine-residue acetyltransferase] S-acetyldihydrolipoyllysine in the intracellular. acetyl-CoA:enzyme N6-(dihydrolipoyl)lysine S-acetyltransferase (EC 2.3.1.12), encoded by CMN_RS14350 or CMN_RS04650 or CMN_RS05380 or aceE or lpdA or CMN_RS14355 or CMN_RS14360.
- H(+) + [Dihydrolipoyllysine-residue acetyltransferase] S-acetyldihydrolipoyllysine + Thiamine diphosphate <-> 2-Hydroxyethyl-ThPP + Enzyme N6-(lipoyl)lysine in the intracellular. R03270 (EC 1.2.4.1), encoded by aceE or CMN_RS14355 or CMN_RS14360 or CMN_RS04650 or CMN_RS05380 or lpdA or CMN_RS14350.
- H(+) + H(+) + pyruvate + Thiamine diphosphate <-> CO(2) + 2-Hydroxyethyl-ThPP in the intracellular. pyruvate:thiamin diphosphate acetaldehydetransferase (decarboxylating) (EC 1.2.4.1, 2.2.1.6, 4.1.1.1), encoded by aceE or CMN_RS14355 or CMN_RS14360 or CMN_RS05175 or ilvN or CMN_RS04650 or CMN_RS05380 or lpdA or CMN_RS14350.
- H(+) + oxaloacetate + GTP <-> CO(2) + GDP(2-) + phosphoenolpyruvate in the intracellular. GTP:oxaloacetate carboxy-lyase (adding GTP;phosphoenolpyruvate-forming) (EC 4.1.1.32), encoded by CMN_RS07125 or CMN_RS01645.
- H(+) + CO(2) + phosphoenolpyruvate + IDP <-> ITP(3-) + oxaloacetate in the intracellular. ITP:oxaloacetate carboxy-lyase (adding ITP; phosphoenolpyruvate-forming) (EC 4.1.1.32, 4.1.1.49), encoded by CMN_RS07125 or CMN_RS01645.
- pyruvate + ATP + bicarbonate <-> H(+) + oxaloacetate + ADP + phosphate in the intracellular. Pyruvate:carbon-dioxide ligase (ADP-forming) (EC 6.4.1.1), encoded by CMN_RS09205.
- H(+) + oxaloacetate + phosphate <-> CO(2) + H2O + phosphoenolpyruvate in the intracellular. phosphate:oxaloacetate carboxy-lyase (adding phosphate;phosphoenolpyruvate-forming) (EC 4.1.1.31), encoded by CMN_RS01645 or CMN_RS07125.
- H2O + pyruvate + Ubiquinone <-> CO(2) + acetate + Ubiquinol in the intracellular. pyruvate:ubiquinone oxidoreductase (EC 1.2.5.1), encoded by CMN_RS10375.
- acetyl phosphate(2-) + ADP <-> acetate + ATP in the intracellular. ATP:acetate phosphotransferase (EC 2.7.2.1, 2.7.2.15), encoded by CMN_RS00455 or CMN_RS04175.
- H(+) + acetate + ATP <-> diphosphate(3-) + acetyl AMP in the intracellular. ATP:acetate adenylyltransferase (EC 6.2.1.1), encoded by acs or acs or CMN_RS09465.
- H(+) + AMP + acetyl-CoA(4-) <-> CoA + acetyl AMP in the intracellular. acetyl adenylate:CoA acetyltransferase (EC 6.2.1.1), encoded by acs or acs or CMN_RS09465.
- acetyl phosphate(2-) + phosphate <-> diphosphate(3-) + acetate in the intracellular. diphosphate:acetate phosphotransferase (EC 2.7.2.12), encoded by CMN_RS00455 or CMN_RS04175.
- CoA + acetate + ATP <-> acetyl-CoA(4-) + ADP + phosphate in the intracellular. Acetate:CoA ligase (ADP-forming) (EC 6.2.1.13), encoded by acs or acs or CMN_RS09465.
- H2O + acetyl-CoA(4-) + 3-methyl-2-oxobutanoate <-> H(+) + CoA + (2S)-2-isopropylmalate(2-) in the intracellular. acetyl-CoA:3-methyl-2-oxobutanoate C-acetyltransferase (thioester-hydrolysing, carboxymethyl-forming) (EC 2.3.3.13, 4.1.3.12), encoded by leuA.
- H(+) + malonyl-CoA(5-) + ADP + phosphate <-> acetyl-CoA(4-) + ATP + bicarbonate in the intracellular. Acetyl-CoA:carbon-dioxide ligase (ADP-forming) (EC 6.4.1.2), encoded by CMN_RS04655.
- CoA + pyruvate <-> acetyl-CoA(4-) + formate in the intracellular. Acetyl-CoA:formate C-acetyltransferase (EC 1.97.1.4, 2.3.1.54), encoded by CMN_RS04650 or CMN_RS05380 or aceE or lpdA or CMN_RS14350 or CMN_RS14355 or CMN_RS14360.
- H(+) + CO(2) + reduced ferredoxin + acetyl-CoA(4-) <-> CoA + oxidized ferredoxin + pyruvate in the intracellular. pyruvate:ferredoxin 2-oxidoreductase (CoA-acetylating) (EC 1.2.7.-, 1.2.7.1), encoded by CMN_RS04650 or CMN_RS05380 or aceE or lpdA or CMN_RS14350 or CMN_RS14355 or CMN_RS14360.
- H(+) + NADH(2-) + pyruvate <-> (S)-lactate + NAD(+) in the intracellular. (S)-Lactate:NAD+ oxidoreductase (EC 1.1.1.27), encoded by CMN_RS00490.
- 2 H(+) + pyruvate + 2 ferrocytochrome c <-> (S)-lactate + 2 ferricytochrome c in the intracellular. (S)-Lactate:ferricytochrome-c 2-oxidoreductase (EC 1.1.2.3), encoded by CMN_RS00490.
- pyruvate + (S)-malate <-> (S)-lactate + oxaloacetate in the intracellular. (S)-Lactate:oxaloacetate oxidoreductase (EC 1.1.99.7), encoded by CMN_RS00490.
- H(+) + FAD + (S)-malate <-> H(+) + FADH2 + oxaloacetate in the intracellular. (S)-Malate:(acceptor) oxidoreductase (EC 1.1.5.4, 1.1.99.16), encoded by CMN_RS04215.
- CO(2) + ADP + phosphoenolpyruvate <-> ATP + oxaloacetate in the intracellular. ATP:oxaloacetate carboxy-lyase (transphosphorylating;phosphoenolpyruvate-forming) (EC 4.1.1.49), encoded by CMN_RS01645 or CMN_RS07125.
- H(+) + oxaloacetate <-> CO(2) + pyruvate in the intracellular. oxaloacetate carboxy-lyase (pyruvate-forming) (EC 1.1.1.38, 1.1.1.40, 4.1.1.-, 4.1.1.3), encoded by CMN_RS09205.
- pyruvate + ATP <-> H(+) + ADP + phosphoenolpyruvate in the intracellular. ATP:pyruvate 2-O-phosphotransferase (EC 2.7.1.40), encoded by pyk or ndk.
- pyruvate + ribonucleoside triphosphate <-> ribonucleoside diphosphate + phosphoenolpyruvate in the intracellular. NTP:pyruvate O2-phosphotransferase (EC 2.7.1.40), encoded by pyk.
- H2O + pyruvate + ATP <-> 2 H(+) + AMP + phosphoenolpyruvate + phosphate in the intracellular. ATP:pyruvate,water phosphotransferase (EC 2.7.9.2), encoded by pyk.
- H(+) + NADH(2-) + Enzyme N6-(lipoyl)lysine <-> dihydrolipoylprotein + NAD(+) in the intracellular. enzyme N6-(dihydrolipoyl)lysine:NAD+ oxidoreductase (EC 1.8.1.4), encoded by CMN_RS04650 or CMN_RS05380 or lpdA or CMN_RS06335 or sucB or aceE or CMN_RS14350 or CMN_RS14355 or CMN_RS14360.
- succinate(2-) + Ubiquinone <-> Ubiquinol + fumarate(2-) in the intracellular. Succinate:ubiquinone oxidoreductase (EC 1.3.5.1), encoded by CMN_RS04545 or sdhA or CMN_RS04555 or sdhC.
- H2O + fumarate(2-) <-> (S)-malate in the intracellular. (S)-malate hydro-lyase (fumarate-forming) (EC 4.2.1.2), encoded by CMN_RS10900.